Organism: Blastocystis sp. ATCC 50177/Nand II. Proteins placed by automatic annotation (unreviewed entries).

Other members. Genes: AV274_3487 (A0A196SCP6)

Pathway: GDP-L-fucose biosynthesis via de novo pathway (nucleotide-sugar biosynthesis) in Blastocystis sp. ATCC 50177/Nand II.
